A KEGG organism pathway
Organism: Streptomyces globosus (Prokaryotes > Bacteria > Actinomycetota > Streptomyces)
Derived from the reference map by orthology, which does not show that the pathway is active here.

Reaction sequence 1
Step 1: Acetyl-CoA <=> Acetyl phosphate. Acetyl-CoA + Orthophosphate <=> CoA + Acetyl phosphate (R00230, EC 2.3.1.8). Catalysed by phosphate acetyltransferase: C0216_05910.
Step 2: Acetyl phosphate <=> Acetate. ATP + Acetate <=> ADP + Acetyl phosphate (R00315, EC 2.7.2.1). Catalysed by acetate kinase: C0216_05905.

Reaction sequence 2 (genes listed for only part of it)
Step 1: Acetyl-CoA => Pyruvate. 2 Reduced ferredoxin + Acetyl-CoA + CO2 + 2 H+ <=> 2 Oxidized ferredoxin + Pyruvate + CoA (R01196, EC 1.2.7.11). Catalysed by 2-oxoglutarate/2-oxoacid ferredoxin oxidoreductase subunit alpha: C0216_02620; 2-oxoglutarate/2-oxoacid ferredoxin oxidoreductase subunit beta: C0216_02615.
Step 2: Pyruvate => Phosphoenolpyruvate. ATP + Pyruvate + Orthophosphate <=> AMP + Phosphoenolpyruvate + Diphosphate (R00206, EC 2.7.9.1). Catalysed by pyruvate, orthophosphate dikinase: C0216_20185, C0216_25125.
Step 3: Phosphoenolpyruvate => Oxaloacetate. Orthophosphate + Oxaloacetate <=> H2O + Phosphoenolpyruvate + CO2 (R00345, EC 4.1.1.31). Catalysed by phosphoenolpyruvate carboxylase: C0216_27475.
Step 4: Oxaloacetate => (S)-Malate. (S)-Malate + NAD+ <=> Oxaloacetate + NADH + H+ (R00342, EC 1.1.1.37). Catalysed by malate dehydrogenase: C0216_03430.
Step 5: (S)-Malate <=> Fumarate. (S)-Malate <=> Fumarate + H2O (R01082, EC 4.2.1.2). Catalysed by fumarate hydratase, class I: C0216_04320; fumarate hydratase, class II: aspA (C0216_04280).
Step 6: Fumarate <=> Succinate. Quinone + Succinate <=> Hydroquinone + Fumarate (R02164, EC 1.3.5.1). Catalysed by succinate dehydrogenase flavoprotein subunit: C0216_03545, C0216_04475, C0216_12555; succinate dehydrogenase iron-sulfur subunit: C0216_03540, C0216_04470, C0216_12560; succinate dehydrogenase cytochrome b subunit: sdhC (C0216_03555), C0216_12550; succinate dehydrogenase membrane anchor subunit: C0216_03550.
Step 7: Succinate => Succinyl-CoA. ATP + Succinate + CoA <=> ADP + Orthophosphate + Succinyl-CoA (R00405, EC 6.2.1.5). Catalysed by succinyl-CoA synthetase alpha subunit: C0216_03385; succinyl-CoA synthetase beta subunit: C0216_03380.
Step 8: Succinyl-CoA => 2-Oxoglutarate. 2 Reduced ferredoxin + Succinyl-CoA + CO2 + 2 H+ <=> 2 Oxidized ferredoxin + 2-Oxoglutarate + CoA (R01197, EC 1.2.7.11, 1.2.7.3). Catalysed by 2-oxoglutarate/2-oxoacid ferredoxin oxidoreductase subunit alpha: C0216_02620; 2-oxoglutarate/2-oxoacid ferredoxin oxidoreductase subunit beta: C0216_02615.
Step 9: 2-Oxoglutarate => Isocitrate. Isocitrate + NADP+ <=> 2-Oxoglutarate + CO2 + NADPH + H+ (R00267, EC 1.1.1.42). Catalysed by isocitrate dehydrogenase: C0216_11455.
Step 10: Isocitrate => cis-Aconitate. Isocitrate <=> cis-Aconitate + H2O (R01900, EC 4.2.1.3). Catalysed by aconitate hydratase: acnA (C0216_08850).
Step 11: cis-Aconitate => Citrate. Citrate <=> cis-Aconitate + H2O (R01325, EC 4.2.1.3). Catalysed by aconitate hydratase: acnA.
Step 12: Citrate => (3S)-Citryl-CoA. Reaction R01322. No gene is listed for this step.
Step 13: (3S)-Citryl-CoA => Oxaloacetate + Acetyl-CoA. Reaction R00354. No gene is listed for this step.

Further reactions
* (S)-Methylmalonyl-CoA => (R)-Methylmalonyl-CoA. (R)-Methylmalonyl-CoA <=> (S)-Methylmalonyl-CoA (R02765, EC 5.1.99.1). Catalysed by methylmalonyl-CoA/ethylmalonyl-CoA epimerase: mce (C0216_05795).
* (R)-Methylmalonyl-CoA <=> Succinyl-CoA (R00833, EC 5.4.99.2). Catalysed by methylmalonyl-CoA mutase: C0216_08340, C0216_08345; methylmalonyl-CoA mutase, N-terminal domain: C0216_03580.
* Acetoacetyl-CoA => Acetyl-CoA. 2 Acetyl-CoA <=> CoA + Acetoacetyl-CoA (R00238, EC 2.3.1.9). Catalysed by acetyl-CoA C-acetyltransferase: C0216_05800, C0216_10565, C0216_18540, C0216_27275.
* 10-Formyltetrahydrofolate => 5,10-Methenyltetrahydrofolate. 5,10-Methenyltetrahydrofolate + H2O <=> 10-Formyltetrahydrofolate + H+ (R01655, EC 3.5.4.9). Catalysed by methylenetetrahydrofolate dehydrogenase (NADP+) / methenyltetrahydrofolate cyclohydrolase: C0216_03420, C0216_10340.
* 5,10-Methenyltetrahydrofolate => 5,10-Methylenetetrahydrofolate. 5,10-Methylenetetrahydrofolate + NADP+ <=> 5,10-Methenyltetrahydrofolate + NADPH (R01220, EC 1.5.1.5). Catalysed by methylenetetrahydrofolate dehydrogenase (NADP+) / methenyltetrahydrofolate cyclohydrolase: C0216_03420, C0216_10340.
* 5,10-Methylenetetrahydrofolate => 5-Methyltetrahydrofolate. 5-Methyltetrahydrofolate + NAD+ <=> 5,10-Methylenetetrahydrofolate + NADH + H+ (R07168, EC 1.5.1.54). Catalysed by methylenetetrahydrofolate reductase (NADH): metF (C0216_23565).
* Acetate => Acetyl-CoA. ATP + Acetate + CoA <=> AMP + Diphosphate + Acetyl-CoA (R00235, EC 6.2.1.1). Catalysed by acetyl-CoA synthetase: acs (C0216_01540), C0216_09560, C0216_13065.

The pathway described above: Carbon fixation pathways in prokaryotes - Streptomyces globosus
KEGG pathway sgz00720
Class: Metabolism > Energy metabolism

Modules complete in this genome
* Phosphate acetyltransferase-acetate kinase pathway, acetyl-CoA => acetate (M00579)
